Organism: Blautia hansenii DSM 20583. Proteins placed by automatic annotation (unreviewed entries).

Sub-pathway: (S)-lactate from pyruvate
Step 1 of 1: L-lactate dehydrogenase (EC 1.1.1.27). Genes: ldh (BLAHAN_04835, C9L628)
  (S)-lactate + NAD(+) = pyruvate + NADH + H(+) [RHEA:23444]

Pathway: pyruvate fermentation to lactate (fermentation) in Blautia hansenii DSM 20583.
